A KEGG organism pathway
Organism: Dermabacter vaginalis (Prokaryotes > Bacteria > Actinomycetota > Dermabacter)
The steps and any description are KEGG's general ones. This genome's genes are matched to them by orthology.
Only part of this genome's gene assignments is listed here.

[Reaction sequence 1 (genes listed for only part of it)]
1) D-Ribulose 5-phosphate + Formaldehyde => D-arabino-Hex-3-ulose 6-phosphate. Reaction R05338.
2) D-arabino-Hex-3-ulose 6-phosphate => D-Fructose 6-phosphate. Reaction R05339.
3) D-Fructose 6-phosphate => D-Fructose 1,6-bisphosphate. ATP + D-Fructose 6-phosphate <=> ADP + D-Fructose 1,6-bisphosphate (R00756, EC 2.7.1.11). Catalysed by ATP-dependent phosphofructokinase / diphosphate-dependent phosphofructokinase: DAD186_07010.
4) D-Fructose 1,6-bisphosphate <=> D-Glyceraldehyde 3-phosphate. D-Fructose 1,6-bisphosphate <=> Glycerone phosphate + D-Glyceraldehyde 3-phosphate (R01068, EC 4.1.2.13). Catalysed by fructose-bisphosphate aldolase, class II: DAD186_18640.

[Further reactions]
  Glycine => L-Serine. 5,10-Methylenetetrahydrofolate + Glycine + H2O <=> Tetrahydrofolate + L-Serine (R00945, EC 2.1.2.1). Catalysed by glycine hydroxymethyltransferase: DAD186_15580.
  2-Phospho-D-glycerate <=> Phosphoenolpyruvate. 2-Phospho-D-glycerate <=> Phosphoenolpyruvate + H2O (R00658, EC 4.2.1.11). Catalysed by enolase 1/2/3: DAD186_09100.
  Phosphoenolpyruvate => Oxaloacetate. Orthophosphate + Oxaloacetate <=> H2O + Phosphoenolpyruvate + CO2 (R00345, EC 4.1.1.31). Catalysed by phosphoenolpyruvate carboxylase: DAD186_19590.
  Acetate <=> Acetyl phosphate. ATP + Acetate <=> ADP + Acetyl phosphate (R00315, EC 2.7.2.1). Catalysed by acetate kinase: DAD186_03720.
  Acetyl phosphate <=> Acetyl-CoA. Acetyl-CoA + Orthophosphate <=> CoA + Acetyl phosphate (R00230, EC 2.3.1.8). Catalysed by phosphate acetyltransferase: DAD186_03730.
  L-Serine => 5,10-Methylenetetrahydromethanopterin. L-Serine + 5,6,7,8-Tetrahydromethanopterin <=> 5,10-Methylenetetrahydromethanopterin + Glycine + H2O (R09099, EC 2.1.2.1). Catalysed by glycine hydroxymethyltransferase: DAD186_15580.
  2-Phospho-D-glycerate <=> 3-Phospho-D-glycerate (R01518, EC 5.4.2.11). Catalysed by 2,3-bisphosphoglycerate-dependent phosphoglycerate mutase: DAD186_03980.
  Formate => CO2. Formate + NAD+ <=> H+ + CO2 + NADH (R00519, EC 1.17.1.9). Catalysed by formate dehydrogenase major subunit: DAD186_07620, DAD186_07630; formate dehydrogenase iron-sulfur subunit: DAD186_07640.

The pathway described above: Methane metabolism - Dermabacter vaginalis
KEGG pathway dva00680
Class: Metabolism > Energy metabolism
